Organism: Oropetium thomaeum
Source: MapMan bin assignment (PLAZA 5.0)

Genes assigned to this bin (1):
- Ot_Chr7_gn37719

MapMan bin: RNA biosynthesis > DNA-dependent RNA polymerase (Pol) complexes > Pol I-V shared regulatory components > subunit 11
Identifier: 15.1.6.9
Parent bin: RNA biosynthesis > DNA-dependent RNA polymerase (Pol) complexes > Pol I-V shared regulatory components
